Gut microbiome atlas model msp_1209: Riboflavin metabolism
Organism: unclassified Alistipes (metagenomic species pangenome msp_1209)
5 reactions.
The model file names no subsystems; reactions are grouped by the subsystem or pathway that their identifiers have in BiGG, VMH, KEGG or MetaCyc, so a group may be only a fragment of its pathway.

reaction | equation | compartment | EC | gene rule | PMID
6,7-Dimethyl-8-(1-D-ribityl)lumazine:6,7-dimethyl-8-(1-D-ribityl) | 2 6-7-Dimethyl-8--1-D-ribityllumazine -> Riboflavin + 4--1-D-Ribitylamino-5-aminouracil | cytosol | 2.5.1.9 | - | -
ATP:riboflavin 5'-phosphotransferase | ATP + Riboflavin -> ADP + FMN | cytosol | 2.7.1.26 | - | -
ATP:FMN adenylyltransferase | ATP + FMN -> PPi + FAD | cytosol | 2.7.7.2 | - | -
Riboflavin-5-phosphate phosphohydrolase (acid optimum) | H2O + FMN -> Phosphate + H+ + Riboflavin | cytosol | 3.1.3.2 | - | -
pyrimidine phosphatase | H2O + 5-Amino-6--5-phosphoribitylaminouracil -> Phosphate + H+ + 4--1-D-Ribitylamino-5-aminouracil | cytosol | 3.1.3.- | - | -